Oxidative Phosphorylation in Desulfotomaculum thermocisternum DSM 10259
Subsystem of EMBL GEMs Desulfotomaculum thermocisternum DSM 10259, a genome-scale metabolic model of Desulfotomaculum thermocisternum DSM 10259. It holds 5 reactions and 7 genes.
The model file names no subsystems; reactions are grouped by the subsystem or pathway that their identifiers have in BiGG, VMH, KEGG or MetaCyc, so a group may be only a fragment of its pathway.

- ATP [cytosol] + H2O [cytosol] + Calcium [extracellular space] -> ADP [cytosol] + Calcium [cytosol] + H+ [cytosol] + Phosphate [cytosol]. Calcium transport via ABC system (EC 3.6.3.8), encoded by WP_027356498.1.
- H+ + Menaquinone 8 + NADH -> Menaquinol 8 + NAD+ in the cytosol. NADH dehydrogenase (menaquinone-8 & 0 protons), encoded by WP_027355525.1.
- H+ + Menaquinone 8 + NADPH -> Menaquinol 8 + NADP+ in the cytosol. NADPH Quinone Reductase (Menaquinone-8), encoded by WP_027355525.1 or (WP_027356973.1 and WP_051617770.1).
- 5 H+ + 3 NADH + Nitrite -> 2 H2O + 3 NAD+ + Ammonium in the cytosol. Nitrite Reductase (NADH) (EC 1.7.1.4), encoded by WP_084327186.1.
- H+ + NADPH + Oxidized thioredoxin -> NADP+ + Reduced thioredoxin in the cytosol. Thioredoxin reductase (NADPH) (EC 1.8.1.9), encoded by WP_027356661.1 or WP_027357011.1.